# Two-component system - Pyrobaculum ferrireducens
KEGG pathway pyr02020
Organism: Pyrobaculum ferrireducens (Prokaryotes > Archaea > Thermoproteota > Pyrobaculum)
Genes are placed on KEGG's reference pathway by orthology. The organism may not use every step.
Class: Environmental Information Processing > Signal transduction

Two-component signal transduction systems enable bacteria to sense, respond, and adapt to changes in their environment or in their intracellular state. Each two-component system consists of a sensor protein-histidine kinase (HK) and a response regulator (RR). In the prototypical two-component pathway, the sensor HK phosphorylates its own conserved His residue in response to a signal(s) in the environment. Subsequently, the phosphoryl group of HK is transferred onto a specific Asp residue on the RR. The activated RR can then effect changes in cellular physiology, often by regulating gene expression. Two-component pathways thus often enable cells to sense and respond to stimuli by inducing changes in transcription.

## Genes
* P186_2703: phosphate-binding periplasmic protein, putative [K02040]
* P186_0379: type II secretion system protein E [K07332]
* P186_1753: type II secretion system protein E [K07332]
* P186_2260: type II secretion system protein E [K07332]
* P186_0045: Malate dehydrogenase [K00027; EC 1.1.1.38]
* P186_0777: nitrate reductase alpha subunit (narG) [K00370; EC 1.7.5.1, 1.7.99.-]
* P186_0778: nitrate reductase beta subunit (narH) [K00371; EC 1.7.5.1, 1.7.99.-]
* P186_0776: nitrate reductase delta subunit (narJ) [K00373]
* P186_2905: hypothetical protein [K07686]
* P186_1728: glutamine synthetase, catalytic region [K01915; EC 6.3.1.2]
* P186_1129: short-chain fatty acid transporter [K02106]
* P186_0420: acetyl-CoA C-acyltransferase [K00626; EC 2.3.1.9]
* P186_1133: acetyl-CoA acetyltransferase [K00626; EC 2.3.1.9]
* P186_1134: acetyl-CoA acetyltransferase [K00626; EC 2.3.1.9]
* P186_1140: acetyl-CoA C-acyltransferase [K00626; EC 2.3.1.9]
* P186_2589: acetyl-CoA acetyltransferase [K00626; EC 2.3.1.9]
* P186_2686: acetyl-CoA acetyltransferase [K00626; EC 2.3.1.9]
* P186_2658: cytochrome bd ubiquinol oxidase, subunit I [K00425; EC 7.1.1.7]
* P186_2659: cytochrome oxidase,subunit I [K00425; EC 7.1.1.7]
* P186_2004: UDP-N-acetylglucosamine 2-epimerase [K01791; EC 5.1.3.14]
* P186_2001: NDP-sugar dehydrogenase [K02472; EC 1.1.1.336]
